ecModel_batch_curated (Yeast-Species-GEMs, ec_Saccharomyces_eubayanus_GEM): Phenylalanine, tyrosine and tryptophan biosynthesis
Organism: Saccharomyces eubayanus
42 reactions and 18 genes.

reaction | equation | compartment | EC | gene rule | PMID
r_0020No1: 2-deoxy-D-arabino-heptulosonate 7-phosphate synthetase (No1) | D-erythrose 4-phosphate [mitochondrion] + H2O [mitochondrion] + phosphoenolpyruvate [mitochondrion] + 2.3742e-05 prot_A0A0L8RNZ6 [cytoplasm] → 7-phospho-2-dehydro-3-deoxy-D-arabino-heptonic acid [mitochondrion] + phosphate [mitochondrion] | several | - | A0A0L8RNZ6_SACEU | -
r_0042No1: 3-deoxy-D-arabino-heptulosonate 7-phosphate synthetase (No1) | D-erythrose 4-phosphate + H2O + phosphoenolpyruvate + 2.3742e-05 prot_A0A0L8RNZ6 → 7-phospho-2-dehydro-3-deoxy-D-arabino-heptonic acid + phosphate | cytoplasm | - | A0A0L8RNZ6_SACEU | -
r_0040: 3-dehydroquinate synthase | 7-phospho-2-dehydro-3-deoxy-D-arabino-heptonic acid → 3-dehydroquinate + phosphate | cytoplasm | 1.1.1.25, 2.5.1.19, 2.7.1.71, 4.2.1.10, 4.2.3.4 | A0A0L8RNF2_SACEU | -
r_0039: 3-dehydroquinate dehydratase | 3-dehydroquinate → 3-dehydroshikimate + H2O | cytoplasm | 1.1.1.25, 2.5.1.19, 2.7.1.71, 4.2.1.10, 4.2.3.4 | A0A0L8RNF2_SACEU | -
r_0996: shikimate dehydrogenase | 3-dehydroshikimate + H+ + NADPH → NADP(+) + shikimate | cytoplasm | 1.1.1.25, 2.5.1.19, 2.7.1.71, 4.2.1.10, 4.2.3.4 | A0A0L8RNF2_SACEU | -
r_0939No1: prephenate dehydrogenase (NADP) (No1) | NADP(+) + prephenate + 1.0562e-05 prot_A0A0L8RME2 → 3-(4-hydroxyphenyl)pyruvate + carbon dioxide + NADPH | cytoplasm | - | A0A0L8RME2_SACEU | -
r_1063: tyrosine transaminase | 3-(4-hydroxyphenyl)pyruvate + L-glutamate → 2-oxoglutarate + L-tyrosine | cytoplasm | 2.6.1.39, 2.6.1.57 | A0A0L8RIQ0_SACEU | -
r_0851: phenylalanine transaminase | 2-oxoglutarate + L-phenylalanine → keto-phenylpyruvate + L-glutamate | cytoplasm | 2.6.1.39, 2.6.1.57 | A0A0L8RIQ0_SACEU | -
r_2118: tryptophan transaminase | keto-phenylpyruvate + L-tryptophan → indole-3-pyruvate + L-phenylalanine | cytoplasm | 2.6.1.57, 2.6.1.7 | Saccharomyces_eubayanus@Seq_3768 | -
r_2117: phenylalanine transaminase | L-phenylalanine + pyruvate → keto-phenylpyruvate + L-alanine | cytoplasm | 2.6.1.57, 2.6.1.7 | Saccharomyces_eubayanus@Seq_3768 | -
r_0851_REV: phenylalanine transaminase (reversible) | keto-phenylpyruvate + L-glutamate → 2-oxoglutarate + L-phenylalanine | cytoplasm | 2.6.1.39, 2.6.1.57 | A0A0L8RIQ0_SACEU | -
r_1056: tryptophan transaminase | 2-oxoglutarate + L-tryptophan → indole-3-pyruvate + L-glutamate | cytoplasm | 2.6.1.39, 2.6.1.57 | A0A0L8RIQ0_SACEU | -
r_0018: 2-aminoadipate transaminase | 2-oxoadipic acid + L-glutamate → 2-oxoglutarate + L-2-aminoadipate | cytoplasm | 2.6.1.39, 2.6.1.57, 2.6.1.7 | A0A0L8RLT0_SACEU or A0A0L8RIQ0_SACEU or A0A0L8RGJ0_SACEU | -
r_0018_REV: 2-aminoadipate transaminase (reversible) | 2-oxoglutarate + L-2-aminoadipate → 2-oxoadipic acid + L-glutamate | cytoplasm | 2.6.1.39, 2.6.1.57, 2.6.1.7 | A0A0L8RLT0_SACEU or A0A0L8RIQ0_SACEU or A0A0L8RGJ0_SACEU | -
r_0538: histidinol-phosphate transaminase | 3-(imidazol-4-yl)-2-oxopropyl dihydrogen phosphate + L-glutamate → 2-oxoglutarate + L-histidinol phosphate | cytoplasm | 2.6.1.9 | A0A0L8RH64_SACEU | -
r_1063_REV: tyrosine transaminase (reversible) | 2-oxoglutarate + L-tyrosine → 3-(4-hydroxyphenyl)pyruvate + L-glutamate | cytoplasm | 2.6.1.39, 2.6.1.57 | A0A0L8RIQ0_SACEU | -
r_2119: tyrosine transaminase | 3-(4-hydroxyphenyl)pyruvate + L-alanine → L-tyrosine + pyruvate | cytoplasm | 2.6.1.57, 2.6.1.7 | Saccharomyces_eubayanus@Seq_3768 | -
r_2119_REV: tyrosine transaminase (reversible) | L-tyrosine + pyruvate → 3-(4-hydroxyphenyl)pyruvate + L-alanine | cytoplasm | 2.6.1.57, 2.6.1.7 | Saccharomyces_eubayanus@Seq_3768 | -
r_2117_REV: phenylalanine transaminase (reversible) | keto-phenylpyruvate + L-alanine → L-phenylalanine + pyruvate | cytoplasm | 2.6.1.57, 2.6.1.7 | Saccharomyces_eubayanus@Seq_3768 | -
arm_r_0216_REV: aspartate transaminase (reversible) (arm) | L-glutamate + oxaloacetate → pmet_r_0216_REV | cytoplasm | - | A0A0L8REV9_SACEU or A0A0L8RFL6_SACEU | -
r_0216_REVNo1: aspartate transaminase (reversible) (No1) | 4.8393e-07 prot_A0A0L8REV9 + pmet_r_0216_REV → 2-oxoglutarate + L-aspartate | cytoplasm | - | A0A0L8REV9_SACEU | -
arm_r_0216: aspartate transaminase (arm) | 2-oxoglutarate + L-aspartate → pmet_r_0216 | cytoplasm | - | A0A0L8REV9_SACEU or A0A0L8RFL6_SACEU | -
r_0216No1: aspartate transaminase (No1) | pmet_r_0216 + 8.6266e-07 prot_A0A0L8REV9 → L-glutamate + oxaloacetate | cytoplasm | - | A0A0L8REV9_SACEU | -
r_0216No2: aspartate transaminase (No2) | pmet_r_0216 + 8.6266e-07 prot_A0A0L8RFL6 → L-glutamate + oxaloacetate | cytoplasm | - | A0A0L8RFL6_SACEU | -
r_0681No1: L-erythro-4-hydroxyglutamate:2-oxoglutarate aminotransferase (No1) | 2-oxoglutarate + erythro-4-hydroxy-L-glutamic acid + 8.6266e-07 prot_A0A0L8REV9 → 4-hydroxy-2-oxoglutarate + L-glutamate | cytoplasm | - | A0A0L8REV9_SACEU | -
r_0216_REVNo2: aspartate transaminase (reversible) (No2) | 4.8393e-07 prot_A0A0L8RFL6 + pmet_r_0216_REV → 2-oxoglutarate + L-aspartate | cytoplasm | - | A0A0L8RFL6_SACEU | -
r_0997: shikimate kinase | ATP + shikimate → 3-phosphoshikimic acid + ADP + H+ | cytoplasm | 1.1.1.25, 2.5.1.19, 2.7.1.71, 4.2.1.10, 4.2.3.4 | A0A0L8RNF2_SACEU | -
r_0065: 3-phosphoshikimate 1-carboxyvinyltransferase | 3-phosphoshikimic acid + phosphoenolpyruvate → 5-O-(1-carboxyvinyl)-3-phosphoshikimic acid + phosphate | cytoplasm | 1.1.1.25, 2.5.1.19, 2.7.1.71, 4.2.1.10, 4.2.3.4 | A0A0L8RNF2_SACEU | -
r_0279No1: chorismate synthase (No1) | 5-O-(1-carboxyvinyl)-3-phosphoshikimic acid + 0.00031928 prot_A0A0L8RIW7 → chorismate + phosphate | cytoplasm | - | A0A0L8RIW7_SACEU | -
r_0203: anthranilate synthase | chorismate + L-glutamine → anthranilate + H+ + L-glutamate + pyruvate | cytoplasm | 4.1.3.27 | A0A0L8RLL5_SACEU and A0A0L8RFD8_SACEU | -
r_0202: anthranilate phosphoribosyltransferase | anthranilate + PRPP → diphosphate + N-(5-phospho-beta-D-ribosyl)anthranilate | cytoplasm | 2.4.2.18 | A0A0L8RPW2_SACEU | -
r_0913: phosphoribosylanthranilate isomerase | N-(5-phospho-beta-D-ribosyl)anthranilate → 1-(2-carboxyphenylamino)-1-deoxy-D-ribulose 5-phosphate | cytoplasm | 5.3.1.24 | A0A0L8RLK3_SACEU | -
r_0566: indole-3-glycerol-phosphate synthase | 1-(2-carboxyphenylamino)-1-deoxy-D-ribulose 5-phosphate + H+ → 1-C-(indol-3-yl)glycerol 3-phosphate + carbon dioxide + H2O | cytoplasm | 4.1.1.48, 4.1.3.27 | A0A0L8RFD8_SACEU | -
r_1055No1: tryptophan synthase (indoleglycerol phosphate) (No1) | 1-C-(indol-3-yl)glycerol 3-phosphate + L-serine + 0.012456 prot_A0A0L8RJY3 → glyceraldehyde 3-phosphate + H2O + L-tryptophan | cytoplasm | - | A0A0L8RJY3_SACEU | -
r_0278No1: chorismate mutase (No1) | chorismate + 7.6947e-07 prot_A0A0L8RA75 → prephenate | cytoplasm | - | A0A0L8RA75_SACEU | -
r_0938: prephenate dehydratase | H+ + prephenate → carbon dioxide + H2O + keto-phenylpyruvate | cytoplasm | 4.2.1.51 | A0A0L8RBN1_SACEU | -
r_0217No1: aspartate transaminase (No1) | L-glutamate [mitochondrion] + oxaloacetate [mitochondrion] + 4.8393e-07 prot_A0A0L8RFL6 [cytoplasm] → 2-oxoglutarate [mitochondrion] + L-aspartate [mitochondrion] | several | - | A0A0L8RFL6_SACEU | -
r_0682No1: L-erythro-4-hydroxyglutamate:2-oxoglutarate aminotransferase (No1) | 2-oxoglutarate [mitochondrion] + erythro-4-hydroxy-L-glutamic acid [mitochondrion] + 8.6266e-07 prot_A0A0L8RFL6 [cytoplasm] → 4-hydroxy-2-oxoglutarate [mitochondrion] + L-glutamate [mitochondrion] | several | - | A0A0L8RFL6_SACEU | -
r_0218No1: aspartate transaminase (No1) | 2-oxoglutarate [peroxisome] + L-aspartate [peroxisome] + 8.6266e-07 prot_A0A0L8REV9 [cytoplasm] → L-glutamate [peroxisome] + oxaloacetate [peroxisome] | several | - | A0A0L8REV9_SACEU | -
r_1065No1: tyrosine transaminase (No1) | 3-(4-hydroxyphenyl)pyruvate [peroxisome] + L-glutamate [peroxisome] + 1.9841e-05 prot_A0A0L8REV9 [cytoplasm] → 2-oxoglutarate [peroxisome] + L-tyrosine [peroxisome] | several | - | A0A0L8REV9_SACEU | -
r_0683No1: L-erythro-4-hydroxyglutamate:2-oxoglutarate aminotransferase (No1) | 2-oxoglutarate [peroxisome] + erythro-4-hydroxy-L-glutamic acid [peroxisome] + 8.6266e-07 prot_A0A0L8REV9 [cytoplasm] → 4-hydroxy-2-oxoglutarate [peroxisome] + L-glutamate [peroxisome] | several | - | A0A0L8REV9_SACEU | -
r_0218_REVNo1: aspartate transaminase (reversible) (No1) | L-glutamate [peroxisome] + oxaloacetate [peroxisome] + 4.8393e-07 prot_A0A0L8REV9 [cytoplasm] → 2-oxoglutarate [peroxisome] + L-aspartate [peroxisome] | several | - | A0A0L8REV9_SACEU | -

Genes: A0A0L8RLT0_SACEU, A0A0L8RIQ0_SACEU, A0A0L8RGJ0_SACEU, A0A0L8RNF2_SACEU, A0A0L8RPW2_SACEU, A0A0L8RLL5_SACEU, A0A0L8RFD8_SACEU, A0A0L8RH64_SACEU, A0A0L8RLK3_SACEU, A0A0L8RBN1_SACEU, Saccharomyces_eubayanus@Seq_3768, A0A0L8RNZ6_SACEU, A0A0L8REV9_SACEU, A0A0L8RFL6_SACEU, A0A0L8RA75_SACEU, A0A0L8RIW7_SACEU, A0A0L8RME2_SACEU, A0A0L8RJY3_SACEU